A KEGG organism pathway
Organism: Sphingobacterium thalpophilum (Prokaryotes > Bacteria > Bacteroidota > Sphingobacterium)
Genes are placed on KEGG's reference pathway by orthology. The organism may not use every step.

Reaction sequence 1:
1) D-Galacturonate <=> D-Tagaturonate (R01983, EC 5.3.1.12). Catalysed by glucuronate isomerase: uxaC (NCTC11429_01762).
2) D-Tagaturonate => D-Altronate. D-Altronate + NAD+ <=> D-Tagaturonate + NADH + H+ (R02555, EC 1.1.1.58). Catalysed by tagaturonate reductase: uxaB (NCTC11429_01764).
3) D-Altronate => 2-Dehydro-3-deoxy-D-gluconate. D-Altronate <=> 2-Dehydro-3-deoxy-D-gluconate + H2O (R01540, EC 4.2.1.7). Catalysed by altronate hydrolase: garD_1 (NCTC11429_00391), garD_2 (NCTC11429_01763).
4) 2-Dehydro-3-deoxy-D-gluconate <=> 2-Dehydro-3-deoxy-6-phospho-D-gluconate. ATP + 2-Dehydro-3-deoxy-D-gluconate <=> ADP + 2-Dehydro-3-deoxy-6-phospho-D-gluconate (R01541, EC 2.7.1.45). Catalysed by 2-dehydro-3-deoxygluconokinase: iolC (NCTC11429_01761).
5) 2-Dehydro-3-deoxy-6-phospho-D-gluconate <=> Pyruvate + D-Glyceraldehyde 3-phosphate. 2-Dehydro-3-deoxy-6-phospho-D-gluconate <=> D-Glyceraldehyde 3-phosphate + Pyruvate (R05605, EC 4.1.2.14). Catalysed by 2-dehydro-3-deoxyphosphogluconate aldolase / (4S)-4-hydroxy-2-oxoglutarate aldolase: dgoA (NCTC11429_01760).

Further reactions:
* UDP-glucose <=> UDP-glucuronate. UDP-glucose + H2O + 2 NAD+ <=> UDP-glucuronate + 2 NADH + 2 H+ (R00286, EC 1.1.1.22). Catalysed by UDPglucose 6-dehydrogenase: tuaD_1 (NCTC11429_01423), tuaD_3 (NCTC11429_01851).
* beta-D-Glucuronoside => D-Glucuronate. H2O + beta-D-Glucuronoside <=> D-Glucuronate + Alcohol (R01478, EC 3.2.1.31). Catalysed by beta-glucuronidase: uidA_1 (NCTC11429_02785), uidA_3 (NCTC11429_03617).
* D-Xylulose <=> D-Xylulose 5-phosphate. ATP + D-Xylulose <=> ADP + D-Xylulose 5-phosphate (R01639, EC 2.7.1.17). Catalysed by xylulokinase: xylB (NCTC11429_00356).
* Pectin => Pectate. Pectin + n H2O <=> n Methanol + Pectate (R02362, EC 3.1.1.11). Catalysed by pectinesterase: pemA_1 (NCTC11429_01768), pemA_2 (NCTC11429_02169), pemA_3 (NCTC11429_05208).
* D-Glucuronate <=> D-Fructuronate (R01482, EC 5.3.1.12). Catalysed by glucuronate isomerase: uxaC.
* D-Mannonate <=> 2-Dehydro-3-deoxy-D-gluconate. D-Mannonate <=> 2-Dehydro-3-deoxy-D-gluconate + H2O (R05606, EC 4.2.1.8). Catalysed by mannonate dehydratase: uxuA (NCTC11429_03129).
* L-Xylulose <=> L-Lyxose (R01906, EC 5.3.1.-). Catalysed by L-rhamnose isomerase / sugar isomerase: NCTC11429_02132.
* 2,5-Dioxopentanoate => 2-Oxoglutarate. 2,5-Dioxopentanoate + NADP+ + H2O <=> 2-Oxoglutarate + NADPH + H+ (R00264, EC 1.2.1.26). Catalysed by 2,5-dioxopentanoate dehydrogenase: aldH (NCTC11429_00326).
* D-Xylose <=> D-Xylulose (R01432, EC 5.3.1.5). Catalysed by xylose isomerase: xylA_1 (NCTC11429_00355).
* 5-Dehydro-4-deoxy-D-glucuronate <=> (4S)-4,6-Dihydroxy-2,5-dioxohexanoate (R04383, EC 5.3.1.17). Catalysed by 4-deoxy-L-threo-5-hexosulose-uronate ketol-isomerase: kduI (NCTC11429_01558).
* 4-Deoxy-L-threo-hex-4-enopyranuronate <=> 5-Dehydro-4-deoxy-D-glucuronate (R13196, EC 4.2.99.25). Catalysed by unsaturated pyranuronate lyase: NCTC11429_03241.
* 2-Dehydro-3-deoxy-D-gluconate <=> (4S)-4,6-Dihydroxy-2,5-dioxohexanoate. 2-Dehydro-3-deoxy-D-gluconate + NAD+ <=> (4S)-4,6-Dihydroxy-2,5-dioxohexanoate + NADH + H+ (R01542, EC 1.1.1.127). Catalysed by 2-dehydro-3-deoxy-D-gluconate 5-dehydrogenase: kduD (NCTC11429_01560).
* D-Ribulose 5-phosphate <=> D-Xylulose 5-phosphate (R01529, EC 5.1.3.1). Catalysed by ribulose-phosphate 3-epimerase: rpe (NCTC11429_04735).
* D-Arabinose <=> D-Ribulose (R01577, EC 5.3.1.3). Catalysed by L-fucose/D-arabinose isomerase: fucI (NCTC11429_00383).
* D-Ribulose <=> D-Ribulose 5-phosphate. ATP + D-Ribulose <=> ADP + D-Ribulose 5-phosphate (R01526, EC 2.7.1.16, 2.7.1.47). Catalysed by L-ribulokinase: araB_1 (NCTC11429_00381), araB_2 (NCTC11429_02077); D-ribulokinase: lyx (NCTC11429_03732).
* L-Arabinose <=> L-Ribulose (R01761, EC 5.3.1.4). Catalysed by L-arabinose isomerase: araA (NCTC11429_02079).
* L-Ribulose <=> L-Ribulose 5-phosphate. ATP + L-Ribulose <=> ADP + L-Ribulose 5-phosphate (R02439, EC 2.7.1.16). Catalysed by L-ribulokinase: araB_1, araB_2.
* L-Ribulose 5-phosphate <=> D-Xylulose 5-phosphate (R05850, EC 5.1.3.4). Catalysed by L-ribulose-5-phosphate 4-epimerase: ulaF (NCTC11429_02078).

This pathway is Pentose and glucuronate interconversions - Sphingobacterium thalpophilum.
KEGG pathway stha00040
Class: Metabolism > Carbohydrate metabolism

Modules complete in this genome:
* Galacturonate degradation, bacteria, galacturonate => pyruvate + glyceraldehyde-3P (M00631)
